Organism: Secale cereale
Source: MapMan bin assignment (PLAZA 5.0)

Genes assigned to this bin (1):
- GWHGASIY038537

MapMan bin: Phytohormone action > abscisic acid > perception and signalling > signal transducer (SDIR1)
Identifier: 11.1.2.5
Parent bin: Phytohormone action > abscisic acid > perception and signalling
